Organism: Utricularia gibba
Source: MapMan bin assignment (PLAZA 5.0)

Component TRAPPC1/BET5 (1):
unitig_0.g1157

Component TRAPPC2/TRS20 (1):
unitig_899.g14783

Component TRAPPC3/BET3 (1):
unitig_0.g2386

Component TRAPPC4/TRS23 (1):
unitig_699.g19663

Component TRAPPC5/TRS31 (1):
unitig_0.g919

Component TRAPPC6/TRS33 (1):
unitig_744.g24459

MapMan bin: Vesicle trafficking > ER export trafficking > vesicle tethering > TRAPP-I tethering complex
Identifier: 22.1.3.1
Parent bin: Vesicle trafficking > ER export trafficking > vesicle tethering
Child terms with annotated genes: Vesicle trafficking > ER export trafficking > vesicle tethering > TRAPP-I tethering complex > component TRAPPC1/BET5 (1); Vesicle trafficking > ER export trafficking > vesicle tethering > TRAPP-I tethering complex > component TRAPPC2/TRS20 (1); Vesicle trafficking > ER export trafficking > vesicle tethering > TRAPP-I tethering complex > component TRAPPC3/BET3 (1); Vesicle trafficking > ER export trafficking > vesicle tethering > TRAPP-I tethering complex > component TRAPPC4/TRS23 (1); Vesicle trafficking > ER export trafficking > vesicle tethering > TRAPP-I tethering complex > component TRAPPC5/TRS31 (1); Vesicle trafficking > ER export trafficking > vesicle tethering > TRAPP-I tethering complex > component TRAPPC6/TRS33 (1)
